MapMan bin: Photosynthesis > photophosphorylation > linear electron flow > ferredoxin-NADP reductase (FNR) activity > FNR membrane-tethering
Species: Zea mays
Database: MapMan bin assignment (PLAZA 5.0)
Identifier: 1.1.5.2.2
Parent bin: Photosynthesis > photophosphorylation > linear electron flow > ferredoxin-NADP reductase (FNR) activity
Child terms with annotated genes: Photosynthesis > photophosphorylation > linear electron flow > ferredoxin-NADP reductase (FNR) activity > FNR membrane-tethering > FNR-recruitment protein (TROL) (1); Photosynthesis > photophosphorylation > linear electron flow > ferredoxin-NADP reductase (FNR) activity > FNR membrane-tethering > FNR-interacting protein (TIC62) (1)

Photosynthesis > photophosphorylation > linear electron flow > ferredoxin-NADP reductase (FNR) activity > FNR membrane-tethering > FNR-recruitment protein (TROL) (1):
LOC100192599

Photosynthesis > photophosphorylation > linear electron flow > ferredoxin-NADP reductase (FNR) activity > FNR membrane-tethering > FNR-interacting protein (TIC62) (1):
LOC100281300
